# D-Amino acid metabolism - Sphingobacterium multivorum
KEGG pathway smui00470
Organism: Sphingobacterium multivorum (Prokaryotes > Bacteria > Bacteroidota > Sphingobacterium)
Genes are placed on KEGG's reference pathway by orthology. The organism may not use every step.
Class: Metabolism > Metabolism of other amino acids

Hydroxyproline degradation, trans-4-hydroxy-L-proline => 2-oxoglutarate (module M00948, partly present):
1) Hydroxyproline <=> cis-4-Hydroxy-D-proline (R03296, EC 5.1.1.8). Catalysed by 4-hydroxyproline epimerase: I6J00_25915.
2) cis-4-Hydroxy-D-proline => 1-Pyrroline-4-hydroxy-2-carboxylate. Reaction R11428. No gene is listed for this step.
3) 1-Pyrroline-4-hydroxy-2-carboxylate => 2,5-Dioxopentanoate. 1-Pyrroline-4-hydroxy-2-carboxylate + H2O <=> 2,5-Dioxopentanoate + Ammonia (R02280, EC 3.5.4.22). Catalysed by 1-pyrroline-4-hydroxy-2-carboxylate deaminase: I6J00_25905.
4) 2,5-Dioxopentanoate => 2-Oxoglutarate. 2,5-Dioxopentanoate + NADP+ + H2O <=> 2-Oxoglutarate + NADPH + H+ (R00264, EC 1.2.1.26). Catalysed by 2,5-dioxopentanoate dehydrogenase: I6J00_25910.

Further reactions:
- L-Alanine <=> D-Alanine (R00401, EC 5.1.1.1). Catalysed by Alr-MurF fusion protein: I6J00_11980.
- D-Alanine => D-Alanyl-D-alanine. ATP + 2 D-Alanine <=> ADP + Orthophosphate + D-Alanyl-D-alanine (R01150, EC 6.3.2.4). Catalysed by D-alanine-D-alanine ligase: I6J00_22385.
- L-Aspartate <=> D-Aspartate (R00491, EC 5.1.1.13). Catalysed by aspartate racemase: I6J00_17515.
- D-Glutamine => D-Glutamate. D-Glutamine + H2O <=> D-Glutamate + Ammonia (R01579, EC 3.5.1.2). Catalysed by glutaminase: glsA (I6J00_03780).
- D-Glutamate => UDP-N-acetylmuramoyl-L-alanyl-D-glutamate. ATP + UDP-N-acetylmuramoyl-L-alanine + D-Glutamate <=> ADP + Orthophosphate + UDP-N-acetylmuramoyl-L-alanyl-D-glutamate (R02783, EC 6.3.2.9). Catalysed by UDP-N-acetylmuramoylalanine--D-glutamate ligase: murD (I6J00_22255).
- N-Acetyl-D-glutamate <=> N-Acetyl-L-glutamate (R13097, EC 5.1.1.25). Catalysed by L-Ala-D/L-Glu epimerase / N-acetyl-D-glutamate racemase: I6J00_20785, I6J00_24450.
- L-Glutamate <=> D-Glutamate (R00260, EC 5.1.1.3). Catalysed by glutamate racemase: murI (I6J00_07545).
- D-Phenylalanine => Phenylpyruvate. D-Phenylalanine + H2O + Quinone <=> Phenylpyruvate + Ammonia + Hydroquinone (R01374, EC 1.4.5.1). Catalysed by D-amino-acid dehydrogenase: I6J00_25920.
- LL-2,6-Diaminoheptanedioate <=> meso-2,6-Diaminoheptanedioate (R02735, EC 5.1.1.7). Catalysed by diaminopimelate epimerase: I6J00_14815.
- meso-2,6-Diaminoheptanedioate => L-Lysine. meso-2,6-Diaminoheptanedioate <=> L-Lysine + CO2 (R00451, EC 4.1.1.20). Catalysed by diaminopimelate decarboxylase: lysA (I6J00_00395).

Compounds on the reference map, across all species:
Pyruvate; L-Glutamate; 2-Oxoglutarate; Oxaloacetate; Glycine; L-Alanine; L-Lysine; L-Aspartate; L-Arginine; L-Glutamine; L-Serine; L-Methionine; L-Ornithine; L-Phenylalanine; Acetaldehyde; L-Cysteine; D-Alanine; Putrescine; L-Histidine; L-Proline; Phenylpyruvate; L-Threonine; D-Glutamate; D-Aspartate; 5-Aminopentanoate; 2,5-Dioxopentanoate; D-Ornithine; N-Acetyl-L-glutamate; LL-2,6-Diaminoheptanedioate; meso-2,6-Diaminoheptanedioate; UDP-N-acetylmuramoyl-L-alanyl-D-glutamate; D-Lysine; D-Serine; D-Proline; D-Arginine; D-Cysteine; D-Glutamine; D-Threonine; D-Methionine; D-Alanyl-D-alanine; 5-Amino-2-oxopentanoic acid; Hydroxyproline; 4-Methylthio-2-oxobutanoic acid; Bacitracin; Cadaverine; D-Lombricine; 5-Oxo-D-proline; D-Phenylalanine; N-Phospho-D-lombricine; 6-Amino-2-oxohexanoate; 2-Amino-4-oxopentanoic acid; cis-4-Hydroxy-D-proline; 1-Pyrroline-2-carboxylate; 5-Guanidino-2-oxopentanoate; 5-D-Glutamyl-D-glutamyl-peptide; (2R,4S)-2,4-Diaminopentanoate; O-D-Alanyl-poly(ribitol phosphate); 1-Pyrroline-4-hydroxy-2-carboxylate; D-Alanyl-alanyl-poly(glycerolphosphate); (2R,5S)-2,5-Diaminohexanoate; N-Acetyl-D-phenylalanine; 2-Amino-5-oxohexanoate; Linatine; 2-Oxo-4-hydroxy-5-aminovalerate; Pyrrole-2-carboxylate; D-Histidine; Staphylopine; (2S)-2-Amino-4-{[(1R)-1-carboxy-2-(1H-imidazol-4-yl)ethyl]amino}butanoate; N-Acetyl-D-glutamate

Related pathways:
- Glycolysis / Gluconeogenesis; Citrate cycle (TCA cycle); Alanine, aspartate and glutamate metabolism; Glycine, serine and threonine metabolism; Cysteine and methionine metabolism; Lysine biosynthesis; Lysine degradation; Arginine and proline metabolism; Histidine metabolism; Phenylalanine metabolism; Peptidoglycan biosynthesis; Pyruvate metabolism
